Fluorobenzoate degradation - Antarcticibacterium arcticum
KEGG pathway anp00364
Organism: Antarcticibacterium arcticum (Prokaryotes > Bacteria > Bacteroidota > Antarcticibacterium)
Projected from a reference pathway through KEGG orthologs, so not all of it need apply to this organism.
Class: Metabolism > Xenobiotics biodegradation and metabolism

Reactions:
5-Fluoromuconolactone => 2-Maleylacetate. 5-Fluoromuconolactone + H2O <=> 2-Maleylacetate + Hydrofluoric acid (R08120, EC 3.1.1.45). Catalysed by carboxymethylenebutenolidase: FK178_05910.
4-Fluoromuconolactone => 2-Maleylacetate. 4-Fluoromuconolactone + H2O <=> 2-Maleylacetate + Hydrofluoric acid (R08121, EC 3.1.1.45). Catalysed by carboxymethylenebutenolidase: FK178_05910.
